2763655.3 (emmamglass/ProbioticsAndWomensHealth): Chlorocyclohexane and chlorobenzene degradation
Organism: Gehongia tenuis
6 reactions and 2 genes.
The model file names no subsystems; reactions are grouped by the subsystem or pathway that their identifiers have in BiGG, VMH, KEGG or MetaCyc, so a group may be only a fragment of its pathway.
Gene identifiers with a prefix, such as paee:R70331_04465, appear to be sequence matches in KEGG and can belong to other species.

1. Chloroacetic acid halidohydrolase (rxn03599_c), EC 3.8.1.2, 3.8.1.3
   Chloroacetic acid + H2O <-> Cl- + H+ + Glycolate  (cytosol)
   Genes: paee:R70331_04465

2. 4-carboxymethylenebut-2-en-4-olide lactonohydrolase (rxn38509_c), EC 3.1.1.45
   trans-4-Carboxymethylenebut-2-en-4-olide + H2O <-> Maleylacetate + H+  (cytosol)
   Genes: llu:AKJ09_01258

3. 4-Carboxymethylenebut-2-en-4-olide lactonohydrolase (rxn38059_c), EC 3.1.1.45
   4-Carboxymethylenebut-2-en-4-olide + H2O <-> H+ + Maleylacetate  (cytosol)
   Genes: llu:AKJ09_01258

4. 4-carboxymethylenebut-2-en-4-olide lactonohydrolase (rxn04650_c), EC 3.1.1.45
   2,5-Dichloro-carboxymethylenebut-2-en-4-olide + H2O -> 2,5-Dichloro-4-oxohex-2-enedioate + H+  (cytosol)
   Genes: llu:AKJ09_01258

5. 2,3,5-trichlorodienelactone lactonohydrolase (rxn15998_c), EC 3.1.1.45
   2,3,5-Trichlorodienelactone + H2O -> 2,3,5-Trichloromaleylacetate + H+  (cytosol)
   Genes: llu:AKJ09_01258

6. Protoanemonin lactonohydrolase (rxn03800_c), EC 3.1.1.45
   Protoanemonin + H2O <-> cis-Acetylacrylate + H+  (cytosol)
   Genes: llu:AKJ09_01258